Pathway: DNA replication - Lelliottia amnigena
KEGG pathway laz03030
Organism: Lelliottia amnigena (Prokaryotes > Bacteria > Enterobacteria > Lelliottia)
Genes are placed on KEGG's reference pathway by orthology. The organism may not use every step.
Class: Genetic Information Processing > Replication and repair

[Genes]
* A8A57_12850: DNA polymerase III subunit theta [K02345; EC 2.7.7.7]
* A8A57_04260: DNA polymerase III subunit epsilon [K02342; EC 2.7.7.7]
* A8A57_04105: DNA polymerase III subunit alpha [K02337; EC 2.7.7.7]
* A8A57_05115: DNA polymerase III subunit gamma/tau [K02343; EC 2.7.7.7]
* A8A57_08455: DNA polymerase III subunit delta' [K02341; EC 2.7.7.7]
* A8A57_06200: DNA polymerase III subunit delta [K02340; EC 2.7.7.7]
* A8A57_03090: DNA polymerase III subunit psi [K02344; EC 2.7.7.7]
* A8A57_18955: DNA polymerase III subunit chi [K02339; EC 2.7.7.7]
* A8A57_00225: DNA polymerase III subunit beta [K02338; EC 2.7.7.7]
* A8A57_01505: replicative DNA helicase [K02314; EC 5.6.2.3]
* A8A57_18205: DNA primase [K02316; EC 2.7.7.101]
* A8A57_01540: single-stranded DNA-binding protein [K03111]
* A8A57_04255: ribonuclease HI [K03469; EC 3.1.26.4]
* A8A57_04100: ribonuclease HII [K03470; EC 3.1.26.4]
* A8A57_21465: DNA polymerase I [K02335; EC 2.7.7.7]
* A8A57_00595: DNA ligase B [K01972; EC 6.5.1.2]
* ligA (A8A57_15175): DNA ligase (NAD(+)) LigA [K01972; EC 6.5.1.2]
